EMBL GEMs Mycobacterium cosmeticum DSM 44829: Cysteine Metabolism
Organism: Mycobacterium cosmeticum DSM 44829
12 reactions and 19 genes.
The model file names no subsystems; reactions are grouped by the subsystem or pathway that their identifiers have in BiGG, VMH, KEGG or MetaCyc, so a group may be only a fragment of its pathway.

reaction | equation | compartment | EC | gene rule | PMID
AMPTASECG: Alanyl aminopeptidase (cys-gly) | Cys-Gly + H2O -> L-Cysteine + Glycine | cytosol | 3.4.13.18 | WP_036396413.1 or WP_036396743.1 | -
AHSERL4: Cysteine synthase  Thiosulfate | O-Acetyl-L-serine + Reduced thioredoxin + Thiosulfate <-> Acetate + L-Cysteine + H+ + Sulfite + Oxidized thioredoxin | cytosol | 2.5.1.47, 2.5.1.49, 4.2.99.8 | WP_051561068.1 | -
CYSDS: Cysteine Desulfhydrase | L-Cysteine + H2O -> Hydrogen sulfide + Ammonium + Pyruvate | cytosol | 4.4.1.8 | WP_036402824.1 or WP_036404006.1 | -
CYSS: Cysteine synthase | O-Acetyl-L-serine + Hydrogen sulfide -> Acetate + L-Cysteine + H+ | cytosol | 2.5.1.65 | WP_036396602.1 or WP_036397717.1 or WP_036399146.1 or WP_051561068.1 | -
CYSS_2: Cysteine synthase | O-Acetyl-L-serine + Hydrogen sulfide -> Acetate + L-Cysteine | cytosol | 2.5.1.47, 2.5.1.65 | WP_051561068.1 | -
SULR: Sulfite reductase  NADPH2 | 5 H+ + 3 NADPH + Sulfite -> 3 H2O + Hydrogen sulfide + 3 NADP+ | cytosol | 1.8.1.2 | WP_036395998.1 | -
SADT2: Sulfate adenyltransferase | ATP + GTP + H2O + Sulfate -> Adenosine 5'-phosphosulfate + GDP + Phosphate + Diphosphate | cytosol | 2.7.7.4 | WP_024454172.1 or (WP_036395901.1 and WP_084172369.1) | -
ADSK: Adenylyl-sulfate kinase | Adenosine 5'-phosphosulfate + ATP -> ADP + H+ + 3'-Phosphoadenylyl sulfate | cytosol | 2.7.1.25 | WP_036403855.1 or (WP_036395901.1 and WP_084172369.1) | -
PAPSR: Phosphoadenylyl-sulfate reductase (thioredoxin) | 3'-Phosphoadenylyl sulfate + Reduced thioredoxin -> 2 H+ + Adenosine 3',5'-bisphosphate + Sulfite + Oxidized thioredoxin | cytosol | 1.8.4.8 | WP_024452468.1 or WP_024453392.1 or WP_024453930.1 | -
BPNT: 3',5'-bisphosphate nucleotidase | H2O + Adenosine 3',5'-bisphosphate -> AMP + Phosphate | cytosol | 3.1.3.7 | WP_084172590.1 | -
SERAT: Serine O-acetyltransferase | Acetyl-CoA + L-Serine <-> O-Acetyl-L-serine + CoA | cytosol | 2.3.1.30 | WP_024450842.1 | -
SLCYSS: O-acetyl-L-serine sulfhydrylase | O-Acetyl-L-serine + Thiosulfate -> Acetate + S-Sulfo-L-cysteine | cytosol | 2.5.1.47 | WP_036395859.1 or WP_051561068.1 | -